Siroheme biosynthesis in Montanilutibacter psychrotolerans

Class: Porphyrin-containing compound metabolism. Proteins placed by automatic annotation (unreviewed entries).

Sub-pathway: precorrin-2 from uroporphyrinogen III
Step 1 of 1: uroporphyrinogen-III C-methyltransferase (EC 2.1.1.107); precorrin-2 dehydrogenase (EC 1.3.1.76); sirohydrochlorin ferrochelatase (EC 4.99.1.4). Genes: cobA (EER27_01150, A0A3M8SXH7)
  uroporphyrinogen III + 2 S-adenosyl-L-methionine = precorrin-2 + 2 S-adenosyl-L-homocysteine + H(+) [RHEA:32459]
  precorrin-2 + NAD(+) = sirohydrochlorin + NADH + 2 H(+) [RHEA:15613]
  siroheme + 2 H(+) = sirohydrochlorin + Fe(2+) [RHEA:24360]
